AGORA2 Hafnia alvei ERR2221402: Nucleotide interconversion
Organism: Hafnia alvei ERR2221402
70 reactions and 48 genes.
Reactions are grouped by the subsystem they have in other AGORA2 strains.

1. 2,3-Cyclic UMP 3-nucleotidohydrolase (23PDE2), EC 3.1.4.16
   2,3-cyclic UMP(1-) + H2O → 3-UMP(2-) + H+  (cytoplasm)
   Genes: ERR2221402.contigs.RAST.CDS.3784

2. 2,3-Cyclic CMP 3-nucleotidohydrolase (23PDE4), EC 3.1.4.16
   2,3-Cyclic CMP + H2O → 3-cmp + H+  (cytoplasm)
   Genes: ERR2221402.contigs.RAST.CDS.3784

3. 2,3-Cyclic AMP 3-nucleotidohydrolase (23PDE7), EC 3.1.4.16
   2,3-Cyclic AMP + H2O → 3-AMP(2-) + H+  (cytoplasm)
   Genes: ERR2221402.contigs.RAST.CDS.3784

4. 2,3-Cyclic GMP 3-nucleotidohydrolase (23PDE9), EC 3.1.4.16
   2,3-Cyclic GMP + H2O → 3-GMP + H+  (cytoplasm)
   Genes: ERR2221402.contigs.RAST.CDS.3784

5. Adenylate Kinase (ADK1), EC 2.7.4.3
   AMP + ATP ⇌ 2 ADP  (cytoplasm)
   Genes: ERR2221402.contigs.RAST.CDS.3268

6. Adenylate Cyclase (ADNCYC), EC 4.6.1.1
   ATP → 3,5-cyclic AMP(1-) + Diphosphate  (cytoplasm)
   Genes: ERR2221402.contigs.RAST.CDS.3930 or ERR2221402.contigs.RAST.CDS.2634 or ERR2221402.contigs.RAST.CDS.516 or ERR2221402.contigs.RAST.CDS.516 or ERR2221402.contigs.RAST.CDS.2634 or ERR2221402.contigs.RAST.CDS.3930

7. ADPribose Diphosphatase (ADPRDP), EC 3.6.1.13
   ADPribose + H2O → AMP + 2 H+ + alpha-D-Ribose 5-phosphate  (cytoplasm)
   Genes: ERR2221402.contigs.RAST.CDS.1179

8. AMP nucleosidase (AMPN), EC 3.2.2.4
   AMP + H2O → Adenine + alpha-D-Ribose 5-phosphate  (cytoplasm)
   Genes: ERR2221402.contigs.RAST.CDS.1521

9. adenine deaminase (ADD), EC 3.5.4.2
   Adenine + H2O + H+ → Hypoxanthine + Ammonium  (cytoplasm)
   Genes: ERR2221402.contigs.RAST.CDS.692

10. hypoxanthine dehydrogenase (HXAND), EC 1.17.1.4
   H2O + Hypoxanthine + NAD+ → H+ + NADH + Xanthine  (cytoplasm)
   Genes: ERR2221402.contigs.RAST.CDS.326 or ERR2221402.contigs.RAST.CDS.1951 or ERR2221402.contigs.RAST.CDS.325 or ERR2221402.contigs.RAST.CDS.324 or ERR2221402.contigs.RAST.CDS.1950

11. Purine-Nucleoside Phosphorylase (Xanthosine) (PUNP7), EC 2.4.2.-, 2.4.2.1
   phosphate + xanthosine ⇌ alpha-D-Ribose 1-phosphate + Xanthine  (cytoplasm)
   Genes: ERR2221402.contigs.RAST.CDS.3990 or ERR2221402.contigs.RAST.CDS.1848 or ERR2221402.contigs.RAST.CDS.4319 or ERR2221402.contigs.RAST.CDS.3606

12. Purine-Nucleoside Phosphorylase (Adenosine) (PUNP1), EC 2.4.2.1
   Adenosine + phosphate ⇌ Adenine + alpha-D-Ribose 1-phosphate  (cytoplasm)
   Genes: ERR2221402.contigs.RAST.CDS.3990 or ERR2221402.contigs.RAST.CDS.1848 or ERR2221402.contigs.RAST.CDS.4319 or ERR2221402.contigs.RAST.CDS.3606

13. Ap4A hydrolase (AP4AH), EC 3.6.1.41
   P(1),P(4)-bis(5-adenosyl) tetraphosphate(4-) + H2O → 2 ADP + 2 H+  (cytoplasm)
   Genes: ERR2221402.contigs.RAST.CDS.349

14. 3, 5-Bisphosphate Nucleotidase (BPNT), EC 3.1.3.7, 3.1.3.97
   H2O + adenosine 3,5-bismonophosphate(4-) → AMP + phosphate  (cytoplasm)
   Genes: ERR2221402.contigs.RAST.CDS.3785

15. ATPcytidine 5-Phosphotransferase (CYTDK1), EC 2.7.1.213, 2.7.1.48
   ATP + Cytidine → ADP + CMP + H+  (cytoplasm)
   Genes: ERR2221402.contigs.RAST.CDS.2565

16. cytidine kinase (GTP) (CYTDK2), EC 2.7.1.213, 2.7.1.48
   Cytidine + GTP → CMP + GDP + H+  (cytoplasm)
   Genes: ERR2221402.contigs.RAST.CDS.2565

17. Cytidylate Kinase (CMP) (CYTK1), EC 2.7.4.14, 2.7.4.25
   ATP + CMP ⇌ ADP + CDP  (cytoplasm)
   Genes: ERR2221402.contigs.RAST.CDS.1940

18. Nucleoside-Diphosphate Kinase (ATP:CDP) (NDPK3), EC 2.7.4.6
   ATP + CDP ⇌ ADP + CTP  (cytoplasm)
   Genes: ERR2221402.contigs.RAST.CDS.3306

19. dCTP deaminase (DCTPD2), EC 3.5.4.13
   CTP + H2O + H+ → Ammonium + UTP  (cytoplasm)
   Genes: ERR2221402.contigs.RAST.CDS.2564

20. CTP Synthase (NH3) (CTPS1), EC 6.3.4.2
   ATP + Ammonium + UTP → ADP + CTP + 2 H+ + phosphate  (cytoplasm)
   Genes: ERR2221402.contigs.RAST.CDS.3462

21. ribonucleoside-triphosphate reductase (CTP) (RNTR3), EC 1.17.4.2
   CTP + Reduced thioredoxin → dCTP + H2O + Oxidized thioredoxin  (cytoplasm)
   Genes: ERR2221402.contigs.RAST.CDS.3857

22. dCTP deaminase (DCTPD), EC 3.5.4.13
   dCTP + H2O + H+ → dUTP + Ammonium  (cytoplasm)
   Genes: ERR2221402.contigs.RAST.CDS.2564

23. Nucleoside-Diphosphate Kinase (ATP:dUDP) (NDPK6), EC 2.7.4.6
   ATP + dUDP ⇌ ADP + dUTP  (cytoplasm)
   Genes: ERR2221402.contigs.RAST.CDS.3306

24. Nucleoside-Diphosphate Kinase (ATP:dCDP) (NDPK7), EC 2.7.4.6
   ATP + dCDP ⇌ ADP + dCTP  (cytoplasm)
   Genes: ERR2221402.contigs.RAST.CDS.3306

25. UTPcytidine 5-phosphotransferase (CYTDK4), EC 2.7.1.48
   Cytidine + UTP → CMP + H+ + UDP  (cytoplasm)
   Genes: ERR2221402.contigs.RAST.CDS.2565

26. Nucleoside-Diphosphate Kinase (ATP:UDP) (NDPK2), EC 2.7.4.6
   ATP + UDP ⇌ ADP + UTP  (cytoplasm)
   Genes: ERR2221402.contigs.RAST.CDS.3306

27. ribonucleoside-triphosphate reductase (UTP) (RNTR4), EC 1.17.4.2
   Reduced thioredoxin + UTP → dUTP + H2O + Oxidized thioredoxin  (cytoplasm)
   Genes: ERR2221402.contigs.RAST.CDS.3857

28. Ribonucleoside-Diphosphate Reductase (CDP) (RNDR3), EC 1.17.4.1
   CDP + Reduced thioredoxin → dCDP + H2O + Oxidized thioredoxin  (cytoplasm)
   Genes: ERR2221402.contigs.RAST.CDS.1321 or ERR2221402.contigs.RAST.CDS.1322

29. Cytidylate Kinase (dCMP) (CYTK2), EC 2.7.4.13, 2.7.4.14, 2.7.4.25
   ATP + dCMP ⇌ ADP + dCDP  (cytoplasm)
   Genes: ERR2221402.contigs.RAST.CDS.1940

30. Deoxyguanylate Kinase (dGMP:ATP) (DGK1), EC 2.7.4.12, 2.7.4.13, 2.7.4.8
   ATP + dGMP ⇌ ADP + dGDP  (cytoplasm)
   Genes: ERR2221402.contigs.RAST.CDS.642 or ERR2221402.contigs.RAST.CDS.3844

31. Nucleoside-Diphosphate Kinase (ATP:dGDP) (NDPK5), EC 2.7.4.6
   ATP + dGDP ⇌ ADP + dGTP  (cytoplasm)
   Genes: ERR2221402.contigs.RAST.CDS.3306

32. Nucleoside triphosphate tripolyhydrolase (NTPTP1), EC 3.1.5.1
   dGTP + H2O → Deoxyguanosine + triphosphate(5-)  (cytoplasm)
   Genes: ERR2221402.contigs.RAST.CDS.3335

33. adenylate kinase (Inorganic triphosphate) (ADK2), EC 2.7.4.3
   AMP + triphosphate(5-) ⇌ ADP + Diphosphate  (cytoplasm)
   Genes: ERR2221402.contigs.RAST.CDS.3268

34. Deoxyuridine Kinase (ATP:Deoxyuridine) (DURIK1), EC 2.7.1.145, 2.7.1.21
   ATP + Deoxyuridine → ADP + dUMP + H+  (cytoplasm)
   Genes: ERR2221402.contigs.RAST.CDS.2335

35. Thymidylate Synthase (TMDS), EC 2.1.1.45
   dUMP + 5,10-Methylenetetrahydrofolate → 7,8-Dihydrofolate + dTMP  (cytoplasm)
   Genes: ERR2221402.contigs.RAST.CDS.801

36. DTMP Kinase (DTMPK), EC 2.7.4.12, 2.7.4.13, 2.7.4.9
   ATP + dTMP → ADP + dTDP  (cytoplasm)
   Genes: ERR2221402.contigs.RAST.CDS.2417

37. Nucleoside-Diphosphate Kinase (ATP:dTDP) (NDPK4), EC 2.7.4.6
   ATP + dTDP ⇌ ADP + dTTP  (cytoplasm)
   Genes: ERR2221402.contigs.RAST.CDS.3306

38. Deoxyuridine Phosphorylase (DURIPP), EC 2.4.2.1, 2.4.2.2, 2.4.2.3, 2.4.2.4
   Deoxyuridine + phosphate ⇌ 2-Deoxy-D-ribose 1-phosphate + uracil  (cytoplasm)
   Genes: ERR2221402.contigs.RAST.CDS.3990 or ERR2221402.contigs.RAST.CDS.1848 or ERR2221402.contigs.RAST.CDS.4319

39. guanosine-5-triphosphate,3-diphosphate diphosphatase (GTPDPDP), EC 3.6.1.40
   Guanosine 3-diphosphate 5-triphosphate + H2O → H+ + phosphate + Guanosine 3,5-bis(diphosphate)  (cytoplasm)
   Genes: ERR2221402.contigs.RAST.CDS.537

40. guanosine-3,5-bis(diphosphate) 3-diphosphatase (PPGPPDP), EC 3.1.7.2
   H2O + Guanosine 3,5-bis(diphosphate) → GDP + Diphosphate  (cytoplasm)
   Genes: ERR2221402.contigs.RAST.CDS.644

41. Inosine hydrolase (INSH), EC 3.2.2.8
   H2O + Inosine → Hypoxanthine + D-ribose  (cytoplasm)
   Genes: ERR2221402.contigs.RAST.CDS.3560 or ERR2221402.contigs.RAST.CDS.3559

42. Nucleoside-Diphosphate Kinase (ATP:GDP) (NDPK1), EC 2.7.4.6
   ATP + GDP ⇌ ADP + GTP  (cytoplasm)
   Genes: ERR2221402.contigs.RAST.CDS.3306

43. 5-Nucleotidase (dAMP) (NTD6), EC 3.1.3.5, 3.1.3.89
   dAMP(2-) + H2O → 2-deoxyadenosine + phosphate  (cytoplasm)
   Genes: ERR2221402.contigs.RAST.CDS.3274

44. Deoxyadenosine Deaminase (DADA), EC 3.5.4.4
   2-deoxyadenosine + H2O + H+ → Deoxyinosine + Ammonium  (cytoplasm)
   Genes: ERR2221402.contigs.RAST.CDS.1496 or ERR2221402.contigs.RAST.CDS.2806

45. 5-Nucleotidase (AMP) (NTD7), EC 3.1.3.5
   AMP + H2O → Adenosine + phosphate  (cytoplasm)
   Genes: ERR2221402.contigs.RAST.CDS.3274

46. 5-Nucleotidase (dGMP) (NTD8), EC 3.1.3.5, 3.1.3.89
   dGMP + H2O → Deoxyguanosine + phosphate  (cytoplasm)
   Genes: ERR2221402.contigs.RAST.CDS.3274

47. Ribonucleoside-Diphosphate Reductase (ADP) (RNDR1), EC 1.17.4.1
   ADP + Reduced thioredoxin → dADP + H2O + Oxidized thioredoxin  (cytoplasm)
   Genes: ERR2221402.contigs.RAST.CDS.1321 or ERR2221402.contigs.RAST.CDS.1322

48. guanylate kinase (GMPdATP) (GK2), EC 2.7.4.8
   dATP + GMP ⇌ dADP + GDP  (cytoplasm)
   Genes: ERR2221402.contigs.RAST.CDS.3844 or ERR2221402.contigs.RAST.CDS.642

49. Nucleoside-Diphosphate Kinase (ATP:dADP) (NDPK8), EC 2.7.4.6
   ATP + dADP ⇌ ADP + dATP  (cytoplasm)
   Genes: ERR2221402.contigs.RAST.CDS.3306

50. ATP:AMP Phosphotransferase Ec:2.7.4.11 (r0345)
   ATP + dAMP(2-) ⇌ ADP + dADP  (cytoplasm)
   Genes: ERR2221402.contigs.RAST.CDS.3268

51. Ribonucleoside-Diphosphate Reductase (GDP) (RNDR2), EC 1.17.4.1
   GDP + Reduced thioredoxin → dGDP + H2O + Oxidized thioredoxin  (cytoplasm)
   Genes: ERR2221402.contigs.RAST.CDS.1321 or ERR2221402.contigs.RAST.CDS.1322

52. Ribonucleoside-Diphosphate Reductase (UDP) (RNDR4), EC 1.17.4.1
   Reduced thioredoxin + UDP → dUDP + H2O + Oxidized thioredoxin  (cytoplasm)
   Genes: ERR2221402.contigs.RAST.CDS.1321 or ERR2221402.contigs.RAST.CDS.1322

53. ribonucleoside-triphosphate reductase (ATP) (RNTR1), EC 1.17.4.2
   ATP + Reduced thioredoxin → dATP + H2O + Oxidized thioredoxin  (cytoplasm)
   Genes: ERR2221402.contigs.RAST.CDS.3857

54. ribonucleoside-triphosphate reductase (GTP) (RNTR2), EC 1.17.4.2
   GTP + Reduced thioredoxin → dGTP + H2O + Oxidized thioredoxin  (cytoplasm)
   Genes: ERR2221402.contigs.RAST.CDS.3857

55. Sulfate Adenylyltransferase (SADT), EC 2.7.7.4
   ATP + H+ + sulfate → 5-adenylyl sulfate(2-) + Diphosphate  (cytoplasm)
   Genes: ERR2221402.contigs.RAST.CDS.807 or ERR2221402.contigs.RAST.CDS.806

56. Adenylyl-Sulfate Kinase (ADSK), EC 2.7.1.25
   5-adenylyl sulfate(2-) + ATP → ADP + H+ + Phosphoadenosine phosphosulfate  (cytoplasm)
   Genes: ERR2221402.contigs.RAST.CDS.805

57. Thymidine Kinase (ATP:Thymidine) (TMDK1), EC 2.7.1.145, 2.7.1.21
   ATP + Thymidine → ADP + dTMP + H+  (cytoplasm)
   Genes: ERR2221402.contigs.RAST.CDS.2335

58. uridylate kinase (UMP) (URIDK1), EC 2.7.4.22
   ATP + UMP → ADP + UDP  (cytoplasm)

59. Adenylosuccinate Synthase (ADSS), EC 6.3.4.4
   L-aspartate + GTP + IMP → N6-(1,2-Dicarboxyethyl)-AMP + GDP + 2 H+ + phosphate  (cytoplasm)
   Genes: ERR2221402.contigs.RAST.CDS.3766

60. ITPcytidine 5-phosphotransferase (CYTDK3), EC 2.7.4.14
   Cytidine + ITP(3-) → CMP + H+ + IDP(3-)  (cytoplasm)
   Genes: ERR2221402.contigs.RAST.CDS.1940

61. Nucleoside-Diphosphate Kinase (ATP:IDP) (NDPK9), EC 2.7.4.6
   ATP + IDP(3-) ⇌ ADP + ITP(3-)  (cytoplasm)
   Genes: ERR2221402.contigs.RAST.CDS.3306

62. Guanylate Kinase (GMP:ATP) (GK1), EC 2.7.4.8
   ATP + GMP ⇌ ADP + GDP  (cytoplasm)
   Genes: ERR2221402.contigs.RAST.CDS.642 or ERR2221402.contigs.RAST.CDS.3844

63. GMP Reductase (GMPR), EC 1.7.1.7
   GMP + 2 H+ + NADPH → IMP + NADP+ + Ammonium  (cytoplasm)
   Genes: ERR2221402.contigs.RAST.CDS.850

64. IMP Dehydrogenase (IMPD), EC 1.1.1.205
   H2O + IMP + NAD+ → H+ + NADH + Xanthosine 5-phosphate  (cytoplasm)
   Genes: ERR2221402.contigs.RAST.CDS.3320

65. GMP Synthase (GMPS2), EC 6.3.5.2
   ATP + L-glutamine + H2O + Xanthosine 5-phosphate → AMP + L-glutamate + GMP + 2 H+ + Diphosphate  (cytoplasm)
   Genes: ERR2221402.contigs.RAST.CDS.3321

66. 5-Nucleotidase (GMP) (NTD9), EC 3.1.3.5
   GMP + H2O → Guanosine + phosphate  (cytoplasm)
   Genes: ERR2221402.contigs.RAST.CDS.3274

67. Guanosine ribohydrolase (GNNUC), EC 3.2.2.1
   Guanosine + H2O → Guanine + D-ribose  (cytoplasm)
   Genes: ERR2221402.contigs.RAST.CDS.3560 or ERR2221402.contigs.RAST.CDS.3559

68. guanosine kinase (GSNK), EC 2.7.1.73
   ATP + Guanosine → ADP + GMP + H+  (cytoplasm)
   Genes: ERR2221402.contigs.RAST.CDS.3270

69. 5-Nucleotidase (XMP) (NTD10), EC 3.1.3.5
   H2O + Xanthosine 5-phosphate → phosphate + xanthosine  (cytoplasm)
   Genes: ERR2221402.contigs.RAST.CDS.3274

70. Xanthosine hydrolase (XTSNH), EC 3.2.2.8
   H2O + xanthosine → D-ribose + Xanthine  (cytoplasm)
   Genes: ERR2221402.contigs.RAST.CDS.3560 or ERR2221402.contigs.RAST.CDS.3559

Genes: ERR2221402.contigs.RAST.CDS.3784, ERR2221402.contigs.RAST.CDS.692, ERR2221402.contigs.RAST.CDS.3268, ERR2221402.contigs.RAST.CDS.3930, ERR2221402.contigs.RAST.CDS.2634, ERR2221402.contigs.RAST.CDS.516, ERR2221402.contigs.RAST.CDS.1179, ERR2221402.contigs.RAST.CDS.805, ERR2221402.contigs.RAST.CDS.3766, ERR2221402.contigs.RAST.CDS.1521, ERR2221402.contigs.RAST.CDS.349, ERR2221402.contigs.RAST.CDS.3785, ERR2221402.contigs.RAST.CDS.3462, ERR2221402.contigs.RAST.CDS.2565, ERR2221402.contigs.RAST.CDS.1940, ERR2221402.contigs.RAST.CDS.1496, ERR2221402.contigs.RAST.CDS.2806, ERR2221402.contigs.RAST.CDS.2564, ERR2221402.contigs.RAST.CDS.642, ERR2221402.contigs.RAST.CDS.3844, ERR2221402.contigs.RAST.CDS.2417, ERR2221402.contigs.RAST.CDS.2335, ERR2221402.contigs.RAST.CDS.3990, ERR2221402.contigs.RAST.CDS.1848, ERR2221402.contigs.RAST.CDS.4319, ERR2221402.contigs.RAST.CDS.850, ERR2221402.contigs.RAST.CDS.3321, ERR2221402.contigs.RAST.CDS.3560, ERR2221402.contigs.RAST.CDS.3559, ERR2221402.contigs.RAST.CDS.3270, ERR2221402.contigs.RAST.CDS.537, ERR2221402.contigs.RAST.CDS.326, ERR2221402.contigs.RAST.CDS.1951, ERR2221402.contigs.RAST.CDS.325, ERR2221402.contigs.RAST.CDS.324, ERR2221402.contigs.RAST.CDS.1950, ERR2221402.contigs.RAST.CDS.3320, ERR2221402.contigs.RAST.CDS.3306, ERR2221402.contigs.RAST.CDS.3274, ERR2221402.contigs.RAST.CDS.3335, ERR2221402.contigs.RAST.CDS.644, ERR2221402.contigs.RAST.CDS.3606, ERR2221402.contigs.RAST.CDS.1321, ERR2221402.contigs.RAST.CDS.1322, ERR2221402.contigs.RAST.CDS.3857, ERR2221402.contigs.RAST.CDS.807, ERR2221402.contigs.RAST.CDS.806, ERR2221402.contigs.RAST.CDS.801